Amino acid metabolism > biosynthesis > shikimate family > shikimate pathway
Lotus japonicus, MapMan bin assignment (PLAZA 5.0)

Identifier: 4.1.5.1
Parent bin: Amino acid metabolism > biosynthesis > shikimate family
Child terms with annotated genes: Amino acid metabolism > biosynthesis > shikimate family > shikimate pathway > 3-deoxy-D-arabino-heptulosonate 7-phosphate (DAHP) synthase (3); Amino acid metabolism > biosynthesis > shikimate family > shikimate pathway > 3-dehydroquinate synthase (1); Amino acid metabolism > biosynthesis > shikimate family > shikimate pathway > 3-dehydroquinate dehydratase and shikimate dehydrogenase (1); Amino acid metabolism > biosynthesis > shikimate family > shikimate pathway > shikimate kinase (3); Amino acid metabolism > biosynthesis > shikimate family > shikimate pathway > 5-enolpyruvyl-shikimate 3-phosphate (EPSP) synthase (1); Amino acid metabolism > biosynthesis > shikimate family > shikimate pathway > chorismate synthase (1)

Amino acid metabolism > biosynthesis > shikimate family > shikimate pathway > 3-deoxy-D-arabino-heptulosonate 7-phosphate (DAHP) synthase (3):
- Lj1g0011548
- Lj1g0017488
- Lj6g0023274

Amino acid metabolism > biosynthesis > shikimate family > shikimate pathway > 3-dehydroquinate synthase (1):
- Lj2g0011110

Amino acid metabolism > biosynthesis > shikimate family > shikimate pathway > 3-dehydroquinate dehydratase and shikimate dehydrogenase (1):
Lj4g0022457

Amino acid metabolism > biosynthesis > shikimate family > shikimate pathway > shikimate kinase (3):
Lj1g0007236, Lj1g0011600, Lj4g0006731

Amino acid metabolism > biosynthesis > shikimate family > shikimate pathway > 5-enolpyruvyl-shikimate 3-phosphate (EPSP) synthase (1):
- Lj3g0026165

Amino acid metabolism > biosynthesis > shikimate family > shikimate pathway > chorismate synthase (1):
Lj5g0008768
